MapMan bin: Lipid metabolism > fatty acid biosynthesis > mitochondrial fatty acid synthase (mtFAS) system > hydroxyacyl-ACP dehydratase (mtHD)
Species: Elaeis guineensis
Database: MapMan bin assignment (PLAZA 5.0)
Identifier: 5.1.5.6
Parent bin: Lipid metabolism > fatty acid biosynthesis > mitochondrial fatty acid synthase (mtFAS) system

Genes assigned to this bin (1):
- p5.00_sc00274_p0009
